# Photosynthesis > calvin cycle > ribulose-1,5-bisphosphat carboxylase/oxygenase (RuBisCo) activity > RuBisCo assembly > auxiliary co-chaperone (CPN20)

Organism: Phyllostachys edulis
Source: MapMan bin assignment (PLAZA 5.0)

Genes assigned to this bin (6):
- PH02Gene02651
- PH02Gene30356
- PH02Gene03057
- PH02Gene09576
- PH02Gene35411
- PH02Gene14182

Identifier: 1.2.1.2.2
Parent bin: Photosynthesis > calvin cycle > ribulose-1,5-bisphosphat carboxylase/oxygenase (RuBisCo) activity > RuBisCo assembly
